Heparin biosynthesis in Anser brachyrhynchus

Class: Glycan metabolism. Proteins placed by automatic annotation (unreviewed entries).

Member: heparosan-N-sulfate-glucuronate 5-epimerase (EC 5.1.3.17). Genes: GLCE (A0A8B9BTF9)
  [heparosan-N-sulfate](n) = [heparan-N-sulfate](n) [RHEA:20197]
Member: [heparan sulfate]-glucosamine N-sulfotransferase (EC 2.8.2.8). Genes: NDST1 (A0A8B9CHY0)
  alpha-D-glucosaminyl-[heparan sulfate](n) + 3'-phosphoadenylyl sulfate = N-sulfo-alpha-D-glucosaminyl-[heparan sulfate](n) + adenosine 3',5'-bisphosphate + 2 H(+) [RHEA:21980]
Other members. Genes: NDST2 (A0A8B9CAS0), NDST4 (A0A8B9CBB3), NDST3 (A0A8B9D0D0)
